Transport, Outer Membrane Porin in Prauserella rugosa NRRL B 2295
Subsystem of EMBL GEMs Prauserella rugosa NRRL B 2295, a genome-scale metabolic model of Prauserella rugosa NRRL B 2295. It holds 40 reactions and 1 gene.
The model file names no subsystems; reactions are grouped by the subsystem or pathway that their identifiers have in BiGG, VMH, KEGG or MetaCyc, so a group may be only a fragment of its pathway.

reaction | equation | compartment | EC | gene rule | PMID
3 hydroxyphenylacetic acid transport via diffusion extracellular to periplasm | 3 Hydroxyphenylacetic acid [extracellular space] <-> 3 Hydroxyphenylacetic acid [periplasm] | several | - | WP_030533024.1 | -
Alpha-ketoglutarate transport via diffusion (extracellular to periplasm) | 2-Oxoglutarate [extracellular space] <-> 2-Oxoglutarate [periplasm] | several | - | - | -
L-arabinose transport via diffusion (extracellular to periplasm) | L-Arabinose [extracellular space] <-> L-Arabinose [periplasm] | several | - | - | -
Arsenite transport via diffusion (extracellular to periplasm) | Arsenite [extracellular space] <-> Arsenite [periplasm] | several | - | - | -
L-aspartate transport via diffusion (extracellular to periplasm) | L-Aspartate [extracellular space] <-> L-Aspartate [periplasm] | several | - | - | -
Cadmium (Cd+2) transport via diffusion (extracellular to periplasm) | Cadmium [extracellular space] <-> Cadmium [periplasm] | several | - | - | -
Citrate transport via diffusion (extracellular to periplasm) | Citrate [extracellular space] <-> Citrate [periplasm] | several | - | - | -
Cellobiose transport transport via diffusion extracellular to periplasm | Cellobiose [extracellular space] <-> Cellobiose [periplasm] | several | - | WP_030533024.1 | -
Cellobiose transport via permease | Cellobiose [periplasm] -> Cellobiose [cytosol] | several | - | - | -
Cobalt (Co+2) transport via diffusion (extracellular to periplasm) | Co2+ [extracellular space] <-> Co2+ [periplasm] | several | - | - | -
L-carnitine transport via diffusion (extracellular to periplasm) | L-Carnitine [extracellular space] <-> L-Carnitine [periplasm] | several | - | - | -
L-cysteine transport via diffusion (extracellular to periplasm) | L-Cysteine [extracellular space] <-> L-Cysteine [periplasm] | several | - | - | -
D-Alanine transport via diffusion (extracellular to periplasm) | D-Alanine [extracellular space] <-> D-Alanine [periplasm] | several | - | - | -
D-arabinose transport via diffusion (extracellular to periplasm) | D Arabinose [extracellular space] <-> D Arabinose [periplasm] | several | - | WP_030533024.1 | -
Decanoate transport via diffusion (extracellular to periplasm) | Decanoate (n-C10:0) [extracellular space] <-> Decanoate (n-C10:0) [periplasm] | several | - | - | -
D-lactate transport via diffusion (extracellular to periplasm) | D-Lactate [extracellular space] <-> D-Lactate [periplasm] | several | - | - | -
Ethanesulfonate transport via diffusion (extracellular to periplasm) | Ethanesulfonate [extracellular space] <-> Ethanesulfonate [periplasm] | several | - | - | -
Glucose transport via diffusion (extracellular to periplasm) | D-Glucose [extracellular space] <-> D-Glucose [periplasm] | several | - | - | -
Glycine betaine transport via diffusion (extracellular to periplasm) | Glycine betaine [extracellular space] <-> Glycine betaine [periplasm] | several | - | - | -
H2O transport via diffusion (extracellular to periplasm) | H2O [extracellular space] <-> H2O [periplasm] | several | - | none (spontaneous) | -
Mercury (Hg+2) transport via diffusion (extracellular to periplasm) | Hg2+ [extracellular space] <-> Hg2+ [periplasm] | several | - | - | -
Citrate transport via diffusion extracellular to periplasm | Isocitrate [extracellular space] <-> Isocitrate [periplasm] | several | - | - | -
Inositol transport via diffusion (extracellular to periplasm) | Myo-Inositol [extracellular space] <-> Myo-Inositol [periplasm] | several | - | - | -
Isethionate transport via diffusion (extracellular to periplasm) | Isethionic acid [extracellular space] <-> Isethionic acid [periplasm] | several | - | - | -
L-lactate transport via diffusion (extracellular to periplasm) | L-Lactate [extracellular space] <-> L-Lactate [periplasm] | several | - | - | -
L-lysine transport via diffusion (extracellular to periplasm) | L-Lysine [extracellular space] <-> L-Lysine [periplasm] | several | - | - | -
Magnesium (Mg+2) transport via diffusion (extracellular to periplasm) | Magnesium [extracellular space] <-> Magnesium [periplasm] | several | - | - | -
Ammonia transport via diffusion (extracellular to periplasm) | Ammonium [extracellular space] <-> Ammonium [periplasm] | several | - | none (spontaneous) | -
Nickel transport via diffusion (extracellular to periplasm) | Nickel [extracellular space] <-> Nickel [periplasm] | several | - | - | -
Octanoate transport via diffusion (extracellular to periplasm) | Octanoate (n-C8:0) [extracellular space] <-> Octanoate (n-C8:0) [periplasm] | several | - | - | -
Phosphate transport via diffusion (extracellular to periplasm) | Phosphate [extracellular space] <-> Phosphate [periplasm] | several | - | - | -
Propionate transport via diffusion | Propionate (n-C3:0) [extracellular space] <-> Propionate (n-C3:0) [periplasm] | several | - | - | -
L-Prolinylglycine transport via diffusion (extracellular to periplasm) | L-Prolinylglycine [extracellular space] <-> L-Prolinylglycine [periplasm] | several | - | - | -
Raffinose transport transport via diffusion extracellular to periplasm | Raffinose [extracellular space] <-> Raffinose [periplasm] | several | - | WP_030533024.1 | -
Ribose transport via diffusion (extracellular to periplasm) | D-Ribose [extracellular space] <-> D-Ribose [periplasm] | several | - | - | -
Shikimate transport via diffusion (extracellular to periplasm) | Shikimate [extracellular space] <-> Shikimate [periplasm] | several | - | - | -
Succinate transport via diffusion (extracellular to periplasm) | Succinate [extracellular space] <-> Succinate [periplasm] | several | - | - | -
D-tartrate transport via diffusion (extracellular to periplasm) | D-tartrate [extracellular space] <-> D-tartrate [periplasm] | several | - | - | -
L-threonine transport via diffusion (extracellular to periplasm) | L-Threonine [extracellular space] <-> L-Threonine [periplasm] | several | - | - | -
Uracil transport via diffusion (extracellular to periplasm) | Uracil [extracellular space] <-> Uracil [periplasm] | several | - | - | -